Organism: candidate division MSBL1 archaeon SCGC-AAA259O05. Proteins placed by automatic annotation (unreviewed entries).

Sub-pathway: adenosylcobalamin from cob(II)yrinate a,c-diamide
Step 7 of 7: adenosylcobinamide-GDP ribazoletransferase (EC 2.7.8.26). Genes: cobS (AKJ41_00100, A0A133V5W0)
  alpha-ribazole 5'-phosphate + adenosylcob(III)inamide-GDP = adenosylcob(III)alamin 5'-phosphate + GMP + H(+) [RHEA:23560]
  alpha-ribazole + adenosylcob(III)inamide-GDP = adenosylcob(III)alamin + GMP + H(+) [RHEA:16049]

Not placed at a step:
Other members. Genes: cobD (AKJ41_00120, A0A133V5W5)

Pathway: adenosylcobalamin biosynthesis (cofactor biosynthesis) in candidate division MSBL1 archaeon SCGC-AAA259O05.
